Organism: Rickettsia africae ESF-5. Proteins placed by automatic annotation (unreviewed entries).

Member: dTDP-4-dehydrorhamnose reductase (EC 1.1.1.133). Genes: RAF_ORF0425 (C3PN47)
  dTDP-beta-L-rhamnose + NADP(+) = dTDP-4-dehydro-beta-L-rhamnose + NADPH + H(+) [RHEA:21796]

Pathway: dTDP-L-rhamnose biosynthesis (carbohydrate biosynthesis) in Rickettsia africae ESF-5.
